Tp57577_TGAC_v2_gene14747 targets
Trifolium pratense, PlantRegMap

Method: promoter motif matches that lie in conserved elements or pass the FunTFBS conservation filter

Targets with a functional binding site (FunTFBS) (34):
Tp57577_TGAC_v2_gene39688 Tp57577_TGAC_v2_gene31470 Tp57577_TGAC_v2_gene30141 Tp57577_TGAC_v2_gene6245 Tp57577_TGAC_v2_gene38220 Tp57577_TGAC_v2_gene27954 Tp57577_TGAC_v2_gene18122 Tp57577_TGAC_v2_gene34335 Tp57577_TGAC_v2_gene15900 Tp57577_TGAC_v2_gene12140 Tp57577_TGAC_v2_gene8693 Tp57577_TGAC_v2_gene26432 Tp57577_TGAC_v2_gene24133 Tp57577_TGAC_v2_gene38464 Tp57577_TGAC_v2_gene25890 Tp57577_TGAC_v2_gene9679 Tp57577_TGAC_v2_gene9220 Tp57577_TGAC_v2_gene18265 Tp57577_TGAC_v2_gene28202 Tp57577_TGAC_v2_gene4345 Tp57577_TGAC_v2_gene30073 Tp57577_TGAC_v2_gene29197 Tp57577_TGAC_v2_gene37675 Tp57577_TGAC_v2_gene4622 Tp57577_TGAC_v2_gene32240
Tp57577_TGAC_v2_gene5571 Tp57577_TGAC_v2_gene16767 Tp57577_TGAC_v2_gene38241 Tp57577_TGAC_v2_gene24137 Tp57577_TGAC_v2_gene5029 Tp57577_TGAC_v2_gene22896 Tp57577_TGAC_v2_gene15989 Tp57577_TGAC_v2_gene18055 Tp57577_TGAC_v2_gene26256

Targets with a motif in a conserved element (228):
Tp57577_TGAC_v2_gene30208, Tp57577_TGAC_v2_gene12502, Tp57577_TGAC_v2_gene37517, Tp57577_TGAC_v2_gene27506, Tp57577_TGAC_v2_gene1339, Tp57577_TGAC_v2_gene9735, Tp57577_TGAC_v2_gene6713, Tp57577_TGAC_v2_gene39232, Tp57577_TGAC_v2_gene26370, Tp57577_TGAC_v2_gene37529, Tp57577_TGAC_v2_gene32184, Tp57577_TGAC_v2_gene16695, Tp57577_TGAC_v2_gene33694, Tp57577_TGAC_v2_gene18283, Tp57577_TGAC_v2_gene27163, Tp57577_TGAC_v2_gene32090, Tp57577_TGAC_v2_gene39196, Tp57577_TGAC_v2_gene1708, Tp57577_TGAC_v2_gene23197, Tp57577_TGAC_v2_gene27945, Tp57577_TGAC_v2_gene29262, Tp57577_TGAC_v2_gene21108, Tp57577_TGAC_v2_gene13676, Tp57577_TGAC_v2_gene3504, Tp57577_TGAC_v2_gene32202,
Tp57577_TGAC_v2_gene36517, Tp57577_TGAC_v2_gene15516, Tp57577_TGAC_v2_gene24224, Tp57577_TGAC_v2_gene36793, Tp57577_TGAC_v2_gene12230, Tp57577_TGAC_v2_gene17305, Tp57577_TGAC_v2_gene22543, Tp57577_TGAC_v2_gene8498, Tp57577_TGAC_v2_gene32462, Tp57577_TGAC_v2_gene6052, Tp57577_TGAC_v2_gene12778, Tp57577_TGAC_v2_gene37595, Tp57577_TGAC_v2_gene35976, Tp57577_TGAC_v2_gene22806, Tp57577_TGAC_v2_gene22516, Tp57577_TGAC_v2_gene15102, Tp57577_TGAC_v2_gene9809, Tp57577_TGAC_v2_gene26069, Tp57577_TGAC_v2_gene9324, Tp57577_TGAC_v2_gene26209, Tp57577_TGAC_v2_gene24711, Tp57577_TGAC_v2_gene6273, Tp57577_TGAC_v2_gene4749, Tp57577_TGAC_v2_gene25900, Tp57577_TGAC_v2_gene3732,
Tp57577_TGAC_v2_gene2713, Tp57577_TGAC_v2_gene1666, Tp57577_TGAC_v2_gene10652, Tp57577_TGAC_v2_gene14195, Tp57577_TGAC_v2_gene28851, Tp57577_TGAC_v2_gene9506, Tp57577_TGAC_v2_gene16928, Tp57577_TGAC_v2_gene37194, Tp57577_TGAC_v2_gene4078, Tp57577_TGAC_v2_gene19513, Tp57577_TGAC_v2_gene27927, Tp57577_TGAC_v2_gene21288, Tp57577_TGAC_v2_gene19848, Tp57577_TGAC_v2_gene9092, Tp57577_TGAC_v2_gene13567, Tp57577_TGAC_v2_gene2722, Tp57577_TGAC_v2_gene19566, Tp57577_TGAC_v2_gene24460, Tp57577_TGAC_v2_gene4042, Tp57577_TGAC_v2_gene5726, Tp57577_TGAC_v2_gene6452, Tp57577_TGAC_v2_gene16631, Tp57577_TGAC_v2_gene10516, Tp57577_TGAC_v2_gene8990, Tp57577_TGAC_v2_gene39111,
Tp57577_TGAC_v2_gene12940, Tp57577_TGAC_v2_gene2542, Tp57577_TGAC_v2_gene33255, Tp57577_TGAC_v2_gene21416, Tp57577_TGAC_v2_gene37561, Tp57577_TGAC_v2_gene34240, Tp57577_TGAC_v2_gene38418, Tp57577_TGAC_v2_gene9699, Tp57577_TGAC_v2_gene17862, Tp57577_TGAC_v2_gene39041, Tp57577_TGAC_v2_gene24181, Tp57577_TGAC_v2_gene37542, Tp57577_TGAC_v2_gene14370, Tp57577_TGAC_v2_gene34359, Tp57577_TGAC_v2_gene5718, Tp57577_TGAC_v2_gene19596, Tp57577_TGAC_v2_gene17486, Tp57577_TGAC_v2_gene33655, Tp57577_TGAC_v2_gene11545, Tp57577_TGAC_v2_gene7813, Tp57577_TGAC_v2_gene34731, Tp57577_TGAC_v2_gene32212, Tp57577_TGAC_v2_gene15376, Tp57577_TGAC_v2_gene13450, Tp57577_TGAC_v2_gene8874,
Tp57577_TGAC_v2_gene34336, Tp57577_TGAC_v2_gene5295, Tp57577_TGAC_v2_gene6511, Tp57577_TGAC_v2_gene33245, Tp57577_TGAC_v2_gene6364, Tp57577_TGAC_v2_gene15829, Tp57577_TGAC_v2_gene28979, Tp57577_TGAC_v2_gene26616, Tp57577_TGAC_v2_gene8363, Tp57577_TGAC_v2_gene19553, Tp57577_TGAC_v2_gene34892, Tp57577_TGAC_v2_gene32703, Tp57577_TGAC_v2_gene34188, Tp57577_TGAC_v2_gene15959, Tp57577_TGAC_v2_gene26637, Tp57577_TGAC_v2_gene35265, Tp57577_TGAC_v2_gene28589, Tp57577_TGAC_v2_gene23463, Tp57577_TGAC_v2_gene2234, Tp57577_TGAC_v2_gene1723, Tp57577_TGAC_v2_gene2638, Tp57577_TGAC_v2_gene5435, Tp57577_TGAC_v2_gene34729, Tp57577_TGAC_v2_gene31283, Tp57577_TGAC_v2_gene19361,
Tp57577_TGAC_v2_gene9894, Tp57577_TGAC_v2_gene37888, Tp57577_TGAC_v2_gene1771, Tp57577_TGAC_v2_gene18061, Tp57577_TGAC_v2_gene4071, Tp57577_TGAC_v2_gene15828, Tp57577_TGAC_v2_gene35552, Tp57577_TGAC_v2_gene17187, Tp57577_TGAC_v2_gene1273, Tp57577_TGAC_v2_gene5376, Tp57577_TGAC_v2_gene18721, Tp57577_TGAC_v2_gene13101, Tp57577_TGAC_v2_gene38433, Tp57577_TGAC_v2_gene3125, Tp57577_TGAC_v2_gene9595, Tp57577_TGAC_v2_gene3343, Tp57577_TGAC_v2_gene10446, Tp57577_TGAC_v2_gene2937, Tp57577_TGAC_v2_gene10575, Tp57577_TGAC_v2_gene27505, Tp57577_TGAC_v2_gene35287, Tp57577_TGAC_v2_gene15369, Tp57577_TGAC_v2_gene34077, Tp57577_TGAC_v2_gene13626, Tp57577_TGAC_v2_gene12109,
Tp57577_TGAC_v2_gene8871, Tp57577_TGAC_v2_gene25638, Tp57577_TGAC_v2_gene6229, Tp57577_TGAC_v2_gene36724, Tp57577_TGAC_v2_gene21759, Tp57577_TGAC_v2_gene3089, Tp57577_TGAC_v2_gene15166, Tp57577_TGAC_v2_gene6231, Tp57577_TGAC_v2_gene9229, Tp57577_TGAC_v2_gene19768, Tp57577_TGAC_v2_gene22578, Tp57577_TGAC_v2_gene1849, Tp57577_TGAC_v2_gene17996, Tp57577_TGAC_v2_gene22513, Tp57577_TGAC_v2_gene10344, Tp57577_TGAC_v2_gene7009, Tp57577_TGAC_v2_gene24830, Tp57577_TGAC_v2_gene3448, Tp57577_TGAC_v2_gene31235, Tp57577_TGAC_v2_gene26928, Tp57577_TGAC_v2_gene32705, Tp57577_TGAC_v2_gene31692, Tp57577_TGAC_v2_gene17529, Tp57577_TGAC_v2_gene8581, Tp57577_TGAC_v2_gene36957,
Tp57577_TGAC_v2_gene37393, Tp57577_TGAC_v2_gene18798, Tp57577_TGAC_v2_gene34241, Tp57577_TGAC_v2_gene39234, Tp57577_TGAC_v2_gene31443, Tp57577_TGAC_v2_gene1640, Tp57577_TGAC_v2_gene18205, Tp57577_TGAC_v2_gene2723, Tp57577_TGAC_v2_gene26920, Tp57577_TGAC_v2_gene26125, Tp57577_TGAC_v2_gene19107, Tp57577_TGAC_v2_gene30892, Tp57577_TGAC_v2_gene17997, Tp57577_TGAC_v2_gene33421, Tp57577_TGAC_v2_gene28708, Tp57577_TGAC_v2_gene35634, Tp57577_TGAC_v2_gene17937, Tp57577_TGAC_v2_gene24347, Tp57577_TGAC_v2_gene38756, Tp57577_TGAC_v2_gene33051, Tp57577_TGAC_v2_gene3720, Tp57577_TGAC_v2_gene28290, Tp57577_TGAC_v2_gene15488, Tp57577_TGAC_v2_gene21050, Tp57577_TGAC_v2_gene4143,
Tp57577_TGAC_v2_gene15174, Tp57577_TGAC_v2_gene5265, Tp57577_TGAC_v2_gene32769, Tp57577_TGAC_v2_gene6430, Tp57577_TGAC_v2_gene30215, Tp57577_TGAC_v2_gene18271, Tp57577_TGAC_v2_gene38206, Tp57577_TGAC_v2_gene18658, Tp57577_TGAC_v2_gene7753, Tp57577_TGAC_v2_gene4470, Tp57577_TGAC_v2_gene37878, Tp57577_TGAC_v2_gene23137, Tp57577_TGAC_v2_gene37755, Tp57577_TGAC_v2_gene37510, Tp57577_TGAC_v2_gene38702, Tp57577_TGAC_v2_gene25625, Tp57577_TGAC_v2_gene6857, Tp57577_TGAC_v2_gene30202, Tp57577_TGAC_v2_gene38810, Tp57577_TGAC_v2_gene12935, Tp57577_TGAC_v2_gene3285, Tp57577_TGAC_v2_gene24340, Tp57577_TGAC_v2_gene5649, Tp57577_TGAC_v2_gene12814, Tp57577_TGAC_v2_gene25791,
Tp57577_TGAC_v2_gene14442, Tp57577_TGAC_v2_gene26900, Tp57577_TGAC_v2_gene16353
